L-histidine degradation into L-glutamate in Saccharomonospora piscinae

Class: Amino-acid degradation. Proteins placed by automatic annotation (unreviewed entries).

Sub-pathway: N-formimidoyl-L-glutamate from L-histidine
Step 1 of 3: histidine ammonia-lyase (EC 4.3.1.3). Genes: B1813_03050 (A0A1V9AD44)
  L-histidine = trans-urocanate + NH4(+) [RHEA:21232]
Step 2 of 3: urocanate hydratase (EC 4.2.1.49). Genes: hutU (B1813_03045, A0A1V9ADE2)
  4-imidazolone-5-propanoate = trans-urocanate + H2O [RHEA:13101]
Step 3 of 3: imidazolonepropionase (EC 3.5.2.7). Genes: hutI (B1813_03030, A0A1V9ADQ7)
  4-imidazolone-5-propanoate + H2O = N-formimidoyl-L-glutamate [RHEA:23660]
